# Cadm2
Organism: Mus musculus (translated from human by orthology)
Identifier: Q8BLQ9
Protein name: Cell adhesion molecule 2

Regulation collected from pathway and interaction resources:
1. Cadm3 (Cell adhesion molecule 3) acts on Cadm2 [Cellinker; PMID 32589946]
2. Cadm4 (Cell adhesion molecule 4) acts on Cadm2 [Cellinker, Wojtowicz2020; PMID 31451613]
3. Foxp3 (Forkhead box protein P3) regulates transcription of Cadm2 [HTRIdb; PMID 20554955]